MapMan bin: Chromatin organisation > chromatin structure > structure modulation
Species: Oryza brachyantha
Database: MapMan bin assignment (PLAZA 5.0)
Identifier: 12.1.4
Parent bin: Chromatin organisation > chromatin structure
Child terms with annotated genes: Chromatin organisation > chromatin structure > structure modulation > regulatory factor (DEK) (3)

Chromatin organisation > chromatin structure > structure modulation > regulatory factor (DEK) (3):
LOC102721060, OB01G51290, LOC102703018
